A KEGG organism pathway
Organism: Pseudoalteromonas lipolytica (Prokaryotes > Bacteria > other Gammaproteobacteria > Pseudoalteromonas)
Derived from the reference map by orthology, which does not show that the pathway is active here.

Reactions
* Cholesterol => Cholest-4-en-3-one. Cholesterol + Oxygen <=> Cholest-4-en-3-one + Hydrogen peroxide (R01459, EC 1.1.3.6). Catalysed by cholesterol oxidase: D0907_19405.
* 3-[(3aS,4S,5R,7aS)-5-Hydroxy-7a-methyl-1-oxooctahydro-1H-inden-4-yl]-3-oxopropanoyl-CoA => Acetyl-CoA + (3aS,4S,5R,7aS)-5-Hydroxy-7a-methyl-1-oxooctahydro-1H-indene-4-carboxyl-CoA. 3-[(3aS,4S,5R,7aS)-5-Hydroxy-7a-methyl-1-oxooctahydro-1H-inden-4-yl]-3-oxopropanoyl-CoA + CoA <=> (3aS,4S,5R,7aS)-5-Hydroxy-7a-methyl-1-oxooctahydro-1H-indene-4-carboxyl-CoA + Acetyl-CoA (R13479, EC 2.3.1.16). Catalysed by acetyl-CoA acyltransferase: fadA (D0907_00260), fadI (D0907_05055).
* 9-Carboxy-6-methyl-3,7-dioxononanoyl-CoA => Acetyl-CoA + 7-Carboxy-4-methyl-5-oxoheptanoyl-CoA. 9-Carboxy-6-methyl-3,7-dioxononanoyl-CoA + CoA <=> 7-Carboxy-4-methyl-5-oxoheptanoyl-CoA + Acetyl-CoA (R13483, EC 2.3.1.16). Catalysed by acetyl-CoA acyltransferase: fadA, fadI.
* 3,24-Dioxocholest-4-en-26-oyl-CoA => Propanoyl-CoA + 3-Oxochol-4-en-24-oyl-CoA. 3,24-Dioxocholest-4-en-26-oyl-CoA + CoA <=> 3-Oxochol-4-en-24-oyl-CoA + Propanoyl-CoA (R13467, EC 2.3.1.16). Catalysed by acetyl-CoA acyltransferase: fadA, fadI.
* 3,22-Dioxochol-4-en-24-oyl-CoA => Acetyl-CoA + 3-Oxopregnene-20-carboxyl-CoA. 3,22-Dioxochol-4-en-24-oyl-CoA + CoA <=> 3-Oxopregnene-20-carboxyl-CoA + Acetyl-CoA (R13471, EC 2.3.1.16). Catalysed by acetyl-CoA acyltransferase: fadA, fadI.

Name of this pathway: Steroid degradation - Pseudoalteromonas lipolytica
KEGG pathway pdj00984
Class: Metabolism > Xenobiotics biodegradation and metabolism
